# DNA damage response > nucleotide excision repair (NER) > XPF-ERCC1 DNA repair endonuclease complex > endonuclease component XPF

Organism: Magnolia biondii
Source: MapMan bin assignment (PLAZA 5.0)

Genes assigned to this bin (2):
- MBI04_g38561_MAGBIO
- MBI04_g36289_MAGBIO

Identifier: 14.6.4.1
Parent bin: DNA damage response > nucleotide excision repair (NER) > XPF-ERCC1 DNA repair endonuclease complex
